Organism: Streptomyces benahoarensis. Proteins placed by automatic annotation (unreviewed entries).

Sub-pathway: D-glyceraldehyde 3-phosphate and glycerone phosphate from D-glucose
Step 2 of 4: glucose-6-phosphate isomerase (EC 5.3.1.9). Genes: pgi (FNZ23_01425, A0A553ZRE9)
  alpha-D-glucose 6-phosphate = beta-D-fructose 6-phosphate [RHEA:11816]
Step 3 of 4: diphosphate--fructose-6-phosphate 1-phosphotransferase (EC 2.7.1.90). Genes: pfp (FNZ23_12645, A0A553ZJG2)
  beta-D-fructose 6-phosphate + diphosphate = beta-D-fructose 1,6-bisphosphate + phosphate + H(+) [RHEA:13613]
Step 3 of 4: 6-phosphofructokinase (EC 2.7.1.11). Genes: pfkA (FNZ23_16770, A0A553ZB59), pfkA (FNZ23_02555, A0A553ZQP0)
  beta-D-fructose 6-phosphate + ATP = beta-D-fructose 1,6-bisphosphate + ADP + H(+) [RHEA:16109]
Step 4 of 4: fructose-bisphosphate aldolase (EC 4.1.2.13). Genes: fbaA (FNZ23_19650, A0A553Z5B5)
  beta-D-fructose 1,6-bisphosphate = D-glyceraldehyde 3-phosphate + dihydroxyacetone phosphate [RHEA:14729]

Sub-pathway: D-glyceraldehyde 3-phosphate from glycerone phosphate
Step 1 of 1: triose-phosphate isomerase (EC 5.3.1.1). Genes: FNZ23_30965 (A0A553XE79), tpiA (FNZ23_01440, A0A553ZRT2)
  D-glyceraldehyde 3-phosphate = dihydroxyacetone phosphate [RHEA:18585]

Sub-pathway: pyruvate from D-glyceraldehyde 3-phosphate
Step 2 of 5: phosphoglycerate kinase (EC 2.7.2.3). Genes: pgk (FNZ23_01445, A0A553ZRB8)
  (2R)-3-phosphoglycerate + ATP = (2R)-3-phospho-glyceroyl phosphate + ADP [RHEA:14801]
Step 3 of 5: phosphoglycerate mutase (2,3-diphosphoglycerate-dependent) (EC 5.4.2.11); phosphoglycerate mutase (2,3-diphosphoglycerate-independent) (EC 5.4.2.12). Genes: gpmA (FNZ23_18590, A0A553Z784)
  (2R)-2-phosphoglycerate = (2R)-3-phosphoglycerate [RHEA:15901]
Step 4 of 5: phosphopyruvate hydratase (EC 4.2.1.11). Genes: eno (FNZ23_11525, A0A553ZL20)
  (2R)-2-phosphoglycerate = phosphoenolpyruvate + H2O [RHEA:10164]
Step 5 of 5: pyruvate kinase (EC 2.7.1.40). Genes: pyk (FNZ23_16045, A0A553ZCH0), pyk (FNZ23_02540, A0A553ZR67)
  pyruvate + ATP = phosphoenolpyruvate + ADP + H(+) [RHEA:18157]

Pathway: glycolysis (carbohydrate degradation) in Streptomyces benahoarensis.
